One subsystem of Xam_Biomass&Xanthan(completed_feb21)_model (davidoctaviobotero/Xpm_metabolic_model), a genome-scale metabolic model of Xanthomonas phaseoli pv. manihotis str. CIO151: 16 reactions and 23 genes.
The model file names no subsystems; reactions are grouped by the subsystem or pathway that their identifiers have in BiGG, VMH, KEGG or MetaCyc, so a group may be only a fragment of its pathway.

- ATP C10H12N5O13P3 + 5-Phospho-alpha-D-ribose 1-diphosphate => Diphosphate + 1-(5-Phosphoribosyl)-ATP in the cytosol. ATP phosphoribosyltransferase (EC 2.4.2.17), encoded by 1185660.4.peg.1872.
- H2O + 1-(5-Phosphoribosyl)-ATP => H+ + Diphosphate + 1-(5-Phosphoribosyl)-AMP in the cytosol. Phosphoribosyl-ATP diphosphatase, chloroplast (EC 3.6.1.31), encoded by 1185660.4.peg.1879 and 1185660.4.peg.1879.
- 1-(5-Phosphoribosyl)-5-[(5-phosphoribosylamino)methylideneamino]imidazole-4-carboxamide <=> H2O + 1-(5-Phosphoribosyl)-AMP in the cytosol. Phosphoribosyl-AMP cyclohydrolase, chloroplast (EC 3.5.4.19), encoded by (1185660.4.peg.1879 and 1185660.4.peg.1879) or 1185660.4.peg.2465.
- H+ + L-Histidine <=> CO2 + Histamine extracellular in the cytosol. Histidine decarboxylase (EC 4.1.1.22, 4.1.1.28), encoded by 1185660.4.peg.850.
- 3 H+ + L-Histidine + 2 Nicotinamide adenine dinucleotide - reduced <=> H2O + L-Histidinol + 2 Nicotinamide adenine dinucleotide in the cytosol. Histidinol dehydrogenase, cytosol (EC 1.1.1.23), encoded by 1185660.4.peg.1873.
- L-Histidine => Ammonium + Urocanate C6H5N2O2 in the cytosol. Histidase r (EC 4.3.1.3), encoded by 1185660.4.peg.1498.
- H2O + Urocanate C6H5N2O2 <=> 4iz5pp in the cytosol. Urocanase (EC 4.2.1.49), encoded by 1185660.4.peg.1496.
- 4iz5pp + H2O => N-Formimidoyl-L-glutamate in the cytosol. Imidazolonepropionase (EC 3.5.2, 3.5.2.7), encoded by 1185660.4.peg.1499 or 1185660.4.peg.3883.
- H2O + L-Histidinol phosphate => L-Histidinol + Phosphate in the cytosol. Histidinol-phosphatase (EC 3.1.3.15), encoded by 1185660.4.peg.1875.
- H2O + Imidazole-4-acetaldehyde + Nicotinamide adenine dinucleotide => 2 H+ + Imidazole-4-acetate + Nicotinamide adenine dinucleotide - reduced in the cytosol. Imidazole acetaldeyde dehydrogenase (EC 1.2.1.3), encoded by 1185660.4.peg.4081 or 1185660.4.peg.4079 or 1185660.4.peg.4080 or 1185660.4.peg.911.
- N-Formyl-L-glutamate + H2O <=> Formate + L-Glutamate in the cytosol. N-Formyl-L-glutamate amidohydrolase (EC 3.5.1.68), encoded by 1185660.4.peg.1497.
- foam + L-Glutamate => N-Formimidoyl-L-glutamate + H2O in the cytosol. Formimidoylglutamase (EC 3.5.3.8), encoded by 1185660.4.peg.495.
- 1-(5-Phosphoribosyl)-5-[(5-phosphoribosylamino)methylideneamino]imidazole-4-carboxamide <=> 5-[(5-phospho-1-deoxyribulos-1-ylamino)methylideneamino]-1-(5-phosphoribosyl)imidazole-4-carboxamide in the cytosol. 1-(5-phosphoribosyl)-5-[(5-phosphoribosylamino)methylideneamino]imidazole-4-carboxamide isomerase, chloroplast (EC 5.3.1.16), encoded by 1185660.4.peg.1877.
- L-Glutamine + 5-[(5-phospho-1-deoxyribulos-1-ylamino)methylideneamino]-1-(5-phosphoribosyl)imidazole-4-carboxamide => 5-Amino-1-(5-Phospho-D-ribosyl)imidazole-4-carboxamide + D-erythro-1-(Imidazol-4-yl)glycerol 3-phosphate + L-Glutamate + H+ in the cytosol. Imidazole-glycerol-3-phosphate synthase (EC 2.4.2.-, 4.1.3.-, 4.3.2.), encoded by (1185660.4.peg.1876 and 1185660.4.peg.1878) or 1185660.4.peg.706.
- D-erythro-1-(Imidazol-4-yl)glycerol 3-phosphate => H2O + 3-(Imidazol-4-yl)-2-oxopropyl phosphate in the cytosol. Imidazoleglycerol-phosphate dehydratase (EC 4.2.1.19), encoded by 1185660.4.peg.1875 or (1185660.4.peg.4405 or 1185660.4.peg.3491).
- AMP C10H12N5O7P + H+ + 5-Phospho-alpha-D-ribose 1-diphosphate <=> ATP C10H12N5O13P3 + Alpha-D-Ribose 5-phosphate in the cytosol. Phosphoribosylpyrophosphate synthetase (EC 2.7.6.1), encoded by 1185660.4.peg.978.

Subsystem: Histidine metabolism